Iron-sulfur cluster biosynthesis in Eremothecium sinecaudum

Class: Cofactor biosynthesis. Proteins placed by automatic annotation (unreviewed entries).

Other members. Genes: AW171_hschr31632 (A0A109UYB8)
